MapMan bin: Protein biosynthesis > ribosome biogenesis > large ribosomal subunit (LSU) > LSU proteome > component RPL5
Species: Triticum aestivum
Database: MapMan bin assignment (PLAZA 5.0)
Identifier: 17.1.2.1.3
Parent bin: Protein biosynthesis > ribosome biogenesis > large ribosomal subunit (LSU) > LSU proteome

Genes assigned to this bin (5):
- LOC100873128 (60S ribosomal protein L5-1)
- LOC123104893 (60S ribosomal protein L5-1)
- LOC123113181 (60S ribosomal protein L5-1)
- LOC123045417 (60S ribosomal protein L5-1)
- LOC123189163 (60S ribosomal protein L5-1)
